Organism: Callithrix jacchus

Receptors in cell-cell communication lists:
[this ligand]: listed by ConnectomeDB2025; inferred from the human pair; PMID 37542466

Ligand: MPZ